MapMan bin: Vesicle trafficking > Golgi-ER retrograde trafficking > Coat protein I (COPI) coatomer machinery > coat protein complex > subunit alpha
Species: Lotus japonicus
Database: MapMan bin assignment (PLAZA 5.0)
Identifier: 22.2.1.1.1
Parent bin: Vesicle trafficking > Golgi-ER retrograde trafficking > Coat protein I (COPI) coatomer machinery > coat protein complex

Genes assigned to this bin (2):
- Lj3g0014640
- Lj5g0010599
